# Biosynthesis of unsaturated fatty acids - Luteibacter aegosomatissinici
KEGG pathway laeo01040
Organism: Luteibacter aegosomatissinici (Prokaryotes > Bacteria > other Gammaproteobacteria > Luteibacter)
The steps and any description are KEGG's general ones. This genome's genes are matched to them by orthology.
Only part of this genome's gene assignments is listed here.
Class: Metabolism > Lipid metabolism

[Reactions]
Palmitoyl-CoA => Hexadecanoic acid. Palmitoyl-CoA + H2O <=> CoA + Hexadecanoic acid (R01274, EC 3.1.2.20). Catalysed by acyl-CoA thioesterase II: tesB (L2Y97_07815).
